Regulon: Sobic.001G120900 targets (part 4 of 4)
Species: Sorghum bicolor
Database: PlantRegMap
Method: promoter scan with the factor's binding motif, no further support

Genes with the motif in their promoter, continued:
Sobic.004G126700, Sobic.001G030200, Sobic.002G254300, Sobic.001G112500, Sobic.001G273950, Sobic.006G278100, Sobic.005G150100, Sobic.007G165800, Sobic.008G038700, Sobic.001G146301, Sobic.002G413700, Sobic.010G112100, Sobic.008G151432, Sobic.010G173700, Sobic.001G246001, Sobic.004G309300, Sobic.003G269300, Sobic.010G082850, Sobic.006G264000, Sobic.002G082950, Sobic.008G188600, Sobic.002G004500, Sobic.008G174800, Sobic.002G222400, Sobic.001G459100,
Sobic.K005000, Sobic.001G057700, Sobic.009G014400, Sobic.010G263400, Sobic.001G284200, Sobic.007G093400, Sobic.005G143400, Sobic.005G070951, Sobic.003G426750, Sobic.008G010800, Sobic.007G147400, Sobic.002G036400, Sobic.002G383300, Sobic.010G156800, Sobic.010G217600, Sobic.009G004200, Sobic.002G359500, Sobic.004G203100, Sobic.004G106200, Sobic.002G410850, Sobic.009G221200, Sobic.006G166300, Sobic.003G396700, Sobic.004G159200, Sobic.005G208425,
Sobic.003G234600, Sobic.006G152200, Sobic.004G087700, Sobic.008G176000, Sobic.008G186200, Sobic.002G266700, Sobic.010G022850, Sobic.004G261700, Sobic.006G119100, Sobic.003G394400, Sobic.004G101400, Sobic.001G209000, Sobic.002G431400, Sobic.007G205600, Sobic.010G164600, Sobic.003G254800, Sobic.003G142700, Sobic.005G211500, Sobic.003G276100, Sobic.004G132400, Sobic.008G078700, Sobic.010G188100, Sobic.003G045100, Sobic.007G210700, Sobic.002G100600,
Sobic.001G477350, Sobic.005G190800, Sobic.004G319500, Sobic.006G125700, Sobic.003G398900, Sobic.003G370900, Sobic.001G198300, Sobic.003G230400, Sobic.001G115500, Sobic.006G130700, Sobic.004G146900, Sobic.004G332400, Sobic.005G179400, Sobic.001G049300, Sobic.004G235700, Sobic.001G154450, Sobic.003G376200, Sobic.010G221500, Sobic.006G219900, Sobic.001G282100, Sobic.007G137100, Sobic.002G013900, Sobic.002G214900, Sobic.002G000500, Sobic.010G177300,
Sobic.006G216800, Sobic.004G285900, Sobic.004G136333, Sobic.003G392200, Sobic.003G076400, Sobic.006G272500, Sobic.009G250900, Sobic.006G281600, Sobic.006G184000, Sobic.005G091900, Sobic.010G112300, Sobic.001G372900, Sobic.006G132900, Sobic.009G013600, Sobic.004G023400, Sobic.003G339200, Sobic.009G174600, Sobic.004G125800, Sobic.002G135000, Sobic.001G240600, Sobic.005G147500, Sobic.001G070900, Sobic.002G316000, Sobic.001G291400, Sobic.006G045800,
Sobic.008G018600, Sobic.003G029700, Sobic.004G245100, Sobic.005G081300, Sobic.003G144200, Sobic.005G202000, Sobic.006G150100, Sobic.001G105900, Sobic.004G291000, Sobic.005G027680, Sobic.002G105800, Sobic.004G149400, Sobic.004G287200, Sobic.001G476400, Sobic.004G026100, Sobic.008G038100, Sobic.004G076400, Sobic.002G201000, Sobic.003G117000, Sobic.002G026000, Sobic.005G005400, Sobic.001G211750, Sobic.006G276801, Sobic.007G017800, Sobic.003G276500,
Sobic.004G358200, Sobic.003G194600, Sobic.004G036600, Sobic.005G060400, Sobic.004G246400, Sobic.001G182300, Sobic.010G019100, Sobic.001G123300, Sobic.007G108400, Sobic.001G252101, Sobic.001G384200, Sobic.005G082400, Sobic.009G084950, Sobic.003G237300, Sobic.002G018700, Sobic.002G373800, Sobic.003G330000, Sobic.002G171600, Sobic.006G121700, Sobic.003G117800, Sobic.004G099900, Sobic.001G259800, Sobic.004G099000, Sobic.010G160300, Sobic.003G060000,
Sobic.008G148400, Sobic.003G420000, Sobic.010G106300, Sobic.003G031100, Sobic.005G180500, Sobic.001G208401, Sobic.005G125700, Sobic.007G146700, Sobic.002G072100, Sobic.002G041533, Sobic.008G038300, Sobic.003G005000, Sobic.001G448800, Sobic.001G255866, Sobic.007G208700, Sobic.002G132900, Sobic.004G172201, Sobic.007G064250, Sobic.007G030700, Sobic.005G228900, Sobic.003G113000, Sobic.004G076850, Sobic.005G011900, Sobic.002G394700, Sobic.003G063200,
Sobic.004G072100, Sobic.001G276000, Sobic.001G016700, Sobic.001G046500, Sobic.K031500, Sobic.008G043200, Sobic.004G274100, Sobic.009G032200, Sobic.006G009400, Sobic.007G223000, Sobic.009G034100, Sobic.001G496400, Sobic.003G002000, Sobic.008G002000, Sobic.002G203100, Sobic.002G247900, Sobic.004G065400, Sobic.001G145900, Sobic.007G116400, Sobic.003G007700, Sobic.002G194800, Sobic.005G072700, Sobic.005G152800, Sobic.008G150150, Sobic.004G258800,
Sobic.009G208200, Sobic.004G085800, Sobic.007G033100, Sobic.009G236700, Sobic.008G082500, Sobic.008G112600, Sobic.008G148300, Sobic.002G084300, Sobic.004G207400, Sobic.003G434900, Sobic.009G046100, Sobic.001G284300, Sobic.007G141300, Sobic.005G009100, Sobic.006G087300, Sobic.009G083200, Sobic.005G149600, Sobic.010G140400, Sobic.010G080600, Sobic.003G377600, Sobic.004G064100, Sobic.007G061600, Sobic.001G396800, Sobic.008G144800, Sobic.003G050800,
Sobic.003G076900, Sobic.004G355000, Sobic.010G010600, Sobic.010G216000, Sobic.010G166000, Sobic.002G337400, Sobic.001G537001, Sobic.010G131700, Sobic.001G297600, Sobic.009G069700, Sobic.009G111050, Sobic.002G090500, Sobic.003G373800, Sobic.003G310900, Sobic.002G256200, Sobic.003G253350, Sobic.001G321900, Sobic.002G301000, Sobic.010G268400, Sobic.010G125833, Sobic.001G346600, Sobic.001G050650, Sobic.004G049500, Sobic.001G336500, Sobic.001G231900,
Sobic.003G443100, Sobic.003G274000, Sobic.010G262500, Sobic.005G110529, Sobic.010G071900, Sobic.002G138600, Sobic.005G132700, Sobic.008G032200, Sobic.001G212500, Sobic.007G048200, Sobic.010G076600, Sobic.004G078300, Sobic.004G337500, Sobic.006G036500, Sobic.010G233450, Sobic.007G054500, Sobic.006G146100, Sobic.010G060000, Sobic.004G246200, Sobic.005G152932, Sobic.001G190900, Sobic.009G020000, Sobic.006G051000, Sobic.001G003400, Sobic.003G338300,
Sobic.010G078400, Sobic.001G481700, Sobic.003G258500, Sobic.001G505400, Sobic.002G286500, Sobic.007G082300, Sobic.007G215100, Sobic.001G235200, Sobic.010G163400, Sobic.007G052100, Sobic.007G002200, Sobic.002G179500, Sobic.007G012900, Sobic.002G248201, Sobic.008G013400, Sobic.002G239450, Sobic.005G111800, Sobic.001G477800, Sobic.002G219200, Sobic.003G323000, Sobic.009G210100, Sobic.002G186500, Sobic.005G065100, Sobic.005G180850, Sobic.010G236300,
Sobic.006G179000, Sobic.003G443601, Sobic.004G180100, Sobic.003G247700, Sobic.001G472600, Sobic.010G225950, Sobic.006G103200, Sobic.006G250300, Sobic.010G027700, Sobic.010G211100, Sobic.006G020000, Sobic.008G174650, Sobic.005G013800, Sobic.001G339900, Sobic.009G107020, Sobic.003G312500, Sobic.008G010100, Sobic.010G174300, Sobic.009G016100, Sobic.002G150932, Sobic.009G200500, Sobic.001G184300, Sobic.002G336600, Sobic.003G270400, Sobic.002G017100,
Sobic.006G218300, Sobic.010G005200, Sobic.008G150800, Sobic.003G038500, Sobic.005G102500, Sobic.003G250400, Sobic.006G037100, Sobic.007G180450, Sobic.001G355600, Sobic.009G251700, Sobic.004G074600, Sobic.006G017332, Sobic.003G162900, Sobic.001G195550, Sobic.007G002800, Sobic.008G124600, Sobic.002G009800, Sobic.002G415500, Sobic.009G194700, Sobic.009G155600, Sobic.008G174900, Sobic.007G066816, Sobic.005G172100, Sobic.009G031100, Sobic.010G279900,
Sobic.001G361600, Sobic.001G212800, Sobic.002G266300, Sobic.006G252300, Sobic.010G113900, Sobic.009G050000, Sobic.009G212600, Sobic.010G225801, Sobic.005G002900, Sobic.002G039200, Sobic.002G158300, Sobic.002G053300, Sobic.002G051500, Sobic.003G150000, Sobic.004G211700, Sobic.005G192600, Sobic.002G037200, Sobic.004G120233, Sobic.002G377200, Sobic.006G103400, Sobic.003G281450, Sobic.003G432500, Sobic.008G116100, Sobic.009G157400, Sobic.010G237300,
Sobic.003G049700, Sobic.010G029200, Sobic.001G170800, Sobic.003G397100, Sobic.002G029900, Sobic.006G091850, Sobic.002G216600, Sobic.004G245700, Sobic.002G337700, Sobic.007G101600, Sobic.004G087366, Sobic.001G438900, Sobic.003G004700, Sobic.009G176100, Sobic.010G039800, Sobic.003G258200, Sobic.007G201700, Sobic.010G071800, Sobic.004G072950, Sobic.005G059600, Sobic.004G146000, Sobic.006G239800, Sobic.008G189500, Sobic.001G021200, Sobic.002G078700,
Sobic.004G045700, Sobic.010G279450, Sobic.009G185400, Sobic.009G083500, Sobic.002G032900, Sobic.006G141600, Sobic.004G002600, Sobic.006G126700, Sobic.008G112000, Sobic.001G278650, Sobic.009G057750, Sobic.004G010300, Sobic.003G067300, Sobic.004G038100, Sobic.001G456900, Sobic.005G229700, Sobic.002G051200, Sobic.010G137800, Sobic.007G062000, Sobic.002G000300, Sobic.005G107300, Sobic.005G219300, Sobic.002G182800, Sobic.002G414400, Sobic.010G104100,
Sobic.006G028300, Sobic.010G211400, Sobic.006G088580, Sobic.007G081500, Sobic.006G262900, Sobic.006G149800, Sobic.009G254800, Sobic.001G239800, Sobic.002G081900, Sobic.006G166800, Sobic.004G198800, Sobic.005G046400, Sobic.010G040200, Sobic.007G180700, Sobic.005G116500, Sobic.K023800, Sobic.001G508900, Sobic.004G224500, Sobic.002G083266, Sobic.004G323000, Sobic.005G118700, Sobic.001G477300, Sobic.003G064500, Sobic.002G256000, Sobic.010G275800,
Sobic.003G032400, Sobic.003G442000, Sobic.008G018700, Sobic.002G184100, Sobic.007G143500, Sobic.007G218200, Sobic.001G484200, Sobic.004G110500, Sobic.004G152900, Sobic.008G141800, Sobic.005G213700, Sobic.002G430200, Sobic.006G271700, Sobic.001G203000, Sobic.009G009500, Sobic.009G253300, Sobic.009G012550, Sobic.001G497400, Sobic.004G301200, Sobic.002G105101, Sobic.005G147700, Sobic.002G071400, Sobic.001G119500, Sobic.003G266400, Sobic.007G119800,
Sobic.002G265700, Sobic.010G196000, Sobic.005G078800, Sobic.009G206100, Sobic.009G102200, Sobic.008G031800, Sobic.006G161200, Sobic.001G083400, Sobic.K013000, Sobic.002G381700, Sobic.004G177500, Sobic.001G464500, Sobic.008G124500, Sobic.003G022800, Sobic.001G496600, Sobic.001G091701, Sobic.004G174000, Sobic.004G347900, Sobic.008G049250, Sobic.009G106601, Sobic.010G163150, Sobic.004G043900, Sobic.006G077050, Sobic.005G155600, Sobic.004G356700,
Sobic.001G090600, Sobic.003G089400, Sobic.009G089700, Sobic.005G229166, Sobic.001G341700, Sobic.001G038700, Sobic.003G062300, Sobic.004G221900, Sobic.002G238800, Sobic.008G147000, Sobic.009G048400, Sobic.004G092350, Sobic.005G038800, Sobic.007G091600, Sobic.005G106900, Sobic.002G264500, Sobic.001G523700, Sobic.003G214400, Sobic.004G286200, Sobic.009G056700, Sobic.008G180600, Sobic.003G035601, Sobic.002G009100, Sobic.001G422700, Sobic.003G286650,
Sobic.002G038200, Sobic.001G210600, Sobic.008G042250, Sobic.002G023000, Sobic.001G120300, Sobic.003G429800, Sobic.010G081950, Sobic.006G247600, Sobic.009G191500, Sobic.009G149500, Sobic.002G077400, Sobic.007G165900, Sobic.007G095850, Sobic.004G018200, Sobic.010G008500, Sobic.005G119250, Sobic.002G318800, Sobic.001G374600, Sobic.007G036000, Sobic.004G358500, Sobic.002G204900, Sobic.008G139000, Sobic.006G235700, Sobic.005G191350, Sobic.001G043800,
Sobic.004G240000, Sobic.005G161700, Sobic.004G034300, Sobic.004G342100, Sobic.003G396500, Sobic.005G054300, Sobic.005G227101, Sobic.003G083200, Sobic.004G013900, Sobic.009G219900, Sobic.007G076500, Sobic.006G191500, Sobic.001G526600, Sobic.007G084200, Sobic.002G308500, Sobic.007G227000, Sobic.004G071500, Sobic.010G274900, Sobic.004G096300, Sobic.009G033100, Sobic.002G079700, Sobic.003G052800, Sobic.003G099400, Sobic.002G328200, Sobic.001G272200,
Sobic.006G135550, Sobic.005G152000, Sobic.010G269200, Sobic.002G358500, Sobic.004G187000, Sobic.002G267400, Sobic.009G135400, Sobic.009G213900, Sobic.008G169000, Sobic.002G273100, Sobic.001G373850, Sobic.001G037033, Sobic.007G023700, Sobic.008G117900, Sobic.004G014600, Sobic.002G358000, Sobic.001G448400, Sobic.K008300, Sobic.002G391400, Sobic.004G339900, Sobic.001G341500, Sobic.004G082500, Sobic.003G010400, Sobic.001G308450, Sobic.002G189800,
Sobic.002G007200, Sobic.001G373700, Sobic.010G083500, Sobic.005G197900, Sobic.002G180400, Sobic.004G091900, Sobic.008G007300, Sobic.007G009600, Sobic.006G098800, Sobic.005G064200, Sobic.007G146900, Sobic.010G054700, Sobic.009G044700, Sobic.K006100, Sobic.007G129500, Sobic.001G423900, Sobic.001G121900, Sobic.007G080660, Sobic.005G205200, Sobic.002G079801, Sobic.007G081900, Sobic.003G001901, Sobic.003G290800, Sobic.001G517400, Sobic.001G408100,
Sobic.008G082300, Sobic.008G114000, Sobic.009G138700, Sobic.003G274200, Sobic.005G028700, Sobic.009G109850, Sobic.004G167900, Sobic.004G286301, Sobic.010G053700, Sobic.003G318700, Sobic.010G228700, Sobic.005G208950, Sobic.009G158600, Sobic.009G179700, Sobic.009G047700, Sobic.007G074400, Sobic.002G372800, Sobic.002G047400, Sobic.003G316400, Sobic.006G072900, Sobic.003G242600, Sobic.002G131900, Sobic.002G063533, Sobic.009G241801, Sobic.002G204200,
Sobic.010G013600, Sobic.004G171300, Sobic.001G453200, Sobic.003G415600, Sobic.010G071600, Sobic.008G074300, Sobic.006G123650, Sobic.009G159900, Sobic.007G158600, Sobic.007G007400, Sobic.005G141300, Sobic.006G124100, Sobic.008G153600, Sobic.003G074700, Sobic.010G201388, Sobic.003G427500, Sobic.008G189200, Sobic.009G022500, Sobic.008G164600, Sobic.005G165632, Sobic.001G134200, Sobic.002G204000, Sobic.010G080700, Sobic.002G320200, Sobic.001G026200,
Sobic.009G103400, Sobic.001G111150, Sobic.004G181500, Sobic.K009500, Sobic.007G102000, Sobic.006G275900, Sobic.002G051750, Sobic.001G178400, Sobic.003G201000, Sobic.009G187100, Sobic.008G057600, Sobic.001G534200, Sobic.004G013300, Sobic.009G249400, Sobic.009G015000, Sobic.007G062900, Sobic.007G006700, Sobic.003G078100, Sobic.009G206300, Sobic.007G067000, Sobic.001G467100, Sobic.010G044200, Sobic.010G235200, Sobic.010G043200, Sobic.001G010600,
Sobic.002G157500, Sobic.009G095400, Sobic.001G095566, Sobic.009G047400, Sobic.006G005300, Sobic.007G139600, Sobic.004G150901, Sobic.009G250500, Sobic.K000500, Sobic.010G090100, Sobic.001G290000, Sobic.005G024200, Sobic.001G013500, Sobic.005G086300, Sobic.005G195301, Sobic.006G256900, Sobic.010G076000, Sobic.001G403200, Sobic.003G251700, Sobic.007G181600, Sobic.001G514500, Sobic.004G053600, Sobic.001G535000, Sobic.009G248200, Sobic.007G110700,
Sobic.009G027000, Sobic.005G217000, Sobic.001G083100, Sobic.002G206700, Sobic.009G035601, Sobic.004G306900, Sobic.009G188900, Sobic.003G436600, Sobic.002G191600, Sobic.006G008900, Sobic.001G297400, Sobic.001G399800, Sobic.003G107000, Sobic.003G179350, Sobic.009G096100, Sobic.003G295300, Sobic.008G072050, Sobic.009G115700, Sobic.003G119200, Sobic.001G111000, Sobic.001G223900, Sobic.002G279100, Sobic.005G228100, Sobic.009G158700, Sobic.001G453900,
Sobic.003G419000, Sobic.002G195500, Sobic.009G065500, Sobic.003G386350, Sobic.002G123500, Sobic.009G226800, Sobic.007G050600, Sobic.007G160050, Sobic.002G063000, Sobic.001G210800, Sobic.006G028900, Sobic.009G026200, Sobic.001G138300, Sobic.001G079100, Sobic.008G136900, Sobic.005G102300, Sobic.006G035300, Sobic.001G410450, Sobic.005G036300, Sobic.001G526300, Sobic.008G160100, Sobic.004G208201, Sobic.003G445600, Sobic.007G075900, Sobic.007G097900,
Sobic.004G071650, Sobic.004G264700, Sobic.001G261428, Sobic.003G338200, Sobic.009G206700, Sobic.001G452100, Sobic.009G167600, Sobic.001G348500, Sobic.002G372900, Sobic.005G110900, Sobic.008G187100, Sobic.006G104200, Sobic.001G067850, Sobic.002G206900, Sobic.001G523500, Sobic.006G088400, Sobic.007G021200, Sobic.006G265800, Sobic.005G139000, Sobic.003G343200, Sobic.004G037600, Sobic.005G106101, Sobic.001G387200, Sobic.002G137100, Sobic.010G185850,
Sobic.001G143300, Sobic.002G376300, Sobic.003G329600, Sobic.008G175501, Sobic.003G146600, Sobic.001G229100, Sobic.001G469150, Sobic.003G317700, Sobic.001G113800, Sobic.010G196700, Sobic.005G038600, Sobic.005G135533, Sobic.009G097000, Sobic.009G191000, Sobic.006G102000, Sobic.010G077275, Sobic.003G314800, Sobic.006G131600, Sobic.001G253501, Sobic.003G075400, Sobic.003G382500, Sobic.002G278000, Sobic.006G218100, Sobic.003G052700, Sobic.003G029200,
Sobic.009G041400, Sobic.010G166500, Sobic.010G118900, Sobic.005G132600, Sobic.008G176200, Sobic.001G476700, Sobic.003G043000, Sobic.001G146000, Sobic.010G039100, Sobic.008G135500, Sobic.008G156800, Sobic.008G047800, Sobic.010G077500, Sobic.005G124350, Sobic.003G210100, Sobic.008G016850, Sobic.005G231900, Sobic.007G076900, Sobic.010G267000, Sobic.005G144101, Sobic.002G021700, Sobic.010G004200, Sobic.008G053101, Sobic.004G324300, Sobic.003G237800,
Sobic.006G102700, Sobic.007G183700, Sobic.003G248400, Sobic.005G112800, Sobic.005G074700, Sobic.004G162900, Sobic.003G012300, Sobic.010G036901, Sobic.005G150150, Sobic.001G361300, Sobic.003G091001, Sobic.004G068200, Sobic.010G126300, Sobic.004G145701, Sobic.003G439700, Sobic.003G012750, Sobic.008G053500, Sobic.001G479000, Sobic.004G166200, Sobic.001G173300, Sobic.004G292866, Sobic.004G310700, Sobic.008G036900, Sobic.003G280500, Sobic.003G446000,
Sobic.003G239800, Sobic.004G112900, Sobic.007G035700, Sobic.009G221701, Sobic.002G144850, Sobic.009G238200, Sobic.003G211233, Sobic.005G109300, Sobic.009G047200, Sobic.007G001800, Sobic.008G069401, Sobic.005G193300, Sobic.001G424700, Sobic.002G363100, Sobic.006G010500, Sobic.002G004200, Sobic.003G134700, Sobic.001G130100, Sobic.007G065700, Sobic.001G420150, Sobic.003G203866, Sobic.004G095800, Sobic.002G115700, Sobic.010G042000, Sobic.002G350400,
Sobic.002G100950, Sobic.003G075500, Sobic.002G398700, Sobic.008G179800, Sobic.001G145500, Sobic.002G237500, Sobic.007G005400, Sobic.007G069800, Sobic.004G222800, Sobic.004G055400, Sobic.009G181400, Sobic.008G059200, Sobic.007G051501, Sobic.003G166300, Sobic.004G123300, Sobic.006G215700, Sobic.003G204100, Sobic.002G332100, Sobic.003G259100, Sobic.004G023700, Sobic.002G101600, Sobic.004G212900, Sobic.002G094600, Sobic.001G056900, Sobic.005G161800,
Sobic.005G016200, Sobic.004G004800, Sobic.010G099700, Sobic.001G339500, Sobic.008G186500, Sobic.002G110600, Sobic.010G185400, Sobic.009G113800, Sobic.010G059400, Sobic.005G144450, Sobic.004G080200, Sobic.007G202900, Sobic.001G491800, Sobic.002G351400, Sobic.002G267500, Sobic.006G101300, Sobic.009G015800, Sobic.006G006450, Sobic.010G172700, Sobic.005G074100, Sobic.004G241500, Sobic.008G175900, Sobic.005G023000, Sobic.001G386300, Sobic.009G070950,
Sobic.004G017300, Sobic.003G056600, Sobic.002G157600, Sobic.008G009400, Sobic.005G216300, Sobic.001G430200, Sobic.003G262400, Sobic.008G016000, Sobic.002G400101, Sobic.001G000200, Sobic.003G397200, Sobic.008G139500, Sobic.002G253600, Sobic.001G199100, Sobic.002G075700, Sobic.002G386300, Sobic.001G350600, Sobic.009G100300, Sobic.006G022200, Sobic.004G257200, Sobic.009G004100, Sobic.001G123650, Sobic.010G034700, Sobic.009G054400, Sobic.002G037600,
Sobic.001G343000, Sobic.007G215600, Sobic.004G049100, Sobic.004G221400, Sobic.003G072700, Sobic.001G432700, Sobic.002G201400, Sobic.006G211500, Sobic.010G157600, Sobic.002G104700, Sobic.003G175800, Sobic.006G206100, Sobic.005G135000, Sobic.007G105600, Sobic.008G023600, Sobic.001G192250, Sobic.008G167900, Sobic.010G116400, Sobic.001G371750, Sobic.007G164400, Sobic.005G059200, Sobic.001G067700, Sobic.004G230650, Sobic.002G320900, Sobic.002G089600,
Sobic.010G271300, Sobic.008G136500, Sobic.001G341600, Sobic.010G154000, Sobic.001G264100, Sobic.001G394400, Sobic.008G174850, Sobic.001G328200, Sobic.004G270800, Sobic.004G218000, Sobic.010G264900, Sobic.008G007900, Sobic.008G168800, Sobic.005G053700, Sobic.006G273700, Sobic.005G050400, Sobic.010G263600, Sobic.005G152600, Sobic.003G161800, Sobic.002G046300, Sobic.002G161000, Sobic.005G008850, Sobic.003G364800, Sobic.005G093400, Sobic.006G106700,
Sobic.006G096500, Sobic.004G341700, Sobic.002G218000, Sobic.006G121800, Sobic.006G279200, Sobic.007G149800, Sobic.006G170900, Sobic.010G100600, Sobic.009G120100, Sobic.004G354200, Sobic.007G096600, Sobic.006G155800, Sobic.003G315332, Sobic.002G364301, Sobic.005G168800, Sobic.003G240200, Sobic.006G069200, Sobic.003G160150, Sobic.003G166500, Sobic.010G240400, Sobic.006G095900, Sobic.003G024900, Sobic.002G179800, Sobic.007G069750, Sobic.002G307200,
Sobic.003G277300, Sobic.009G039200, Sobic.004G203400, Sobic.004G195900, Sobic.001G353300, Sobic.001G022900, Sobic.007G039300, Sobic.009G116100, Sobic.007G210600, Sobic.008G017850, Sobic.003G400200, Sobic.010G264500, Sobic.001G398150, Sobic.004G345100, Sobic.001G176400, Sobic.002G167100, Sobic.010G079900, Sobic.003G214300, Sobic.003G409200, Sobic.010G273100, Sobic.003G168100, Sobic.006G173800, Sobic.003G161700, Sobic.010G171400, Sobic.007G038366,
Sobic.003G341900, Sobic.001G486900, Sobic.005G138000, Sobic.004G253300, Sobic.002G220300, Sobic.010G248700, Sobic.002G153200, Sobic.001G166800, Sobic.001G541100, Sobic.007G042300, Sobic.001G111900, Sobic.009G002100, Sobic.002G274800, Sobic.009G219100, Sobic.006G214300, Sobic.003G159400, Sobic.010G076500, Sobic.009G234800, Sobic.009G128700, Sobic.004G032400, Sobic.005G082950, Sobic.002G300700, Sobic.004G125200, Sobic.003G000600, Sobic.004G353700,
Sobic.007G180600, Sobic.004G304800, Sobic.008G045900, Sobic.001G513000, Sobic.002G256900, Sobic.003G058400, Sobic.002G140000, Sobic.006G099400, Sobic.010G209600, Sobic.001G303900, Sobic.003G355300, Sobic.003G059750, Sobic.008G119300, Sobic.001G359300, Sobic.005G160700, Sobic.010G066700, Sobic.010G010700, Sobic.005G092900, Sobic.009G002700, Sobic.002G218800, Sobic.001G528900, Sobic.010G193200, Sobic.002G156800, Sobic.006G029300, Sobic.004G045400,
Sobic.004G309600, Sobic.003G317900, Sobic.010G017800, Sobic.009G018800, Sobic.009G132800, Sobic.003G191400, Sobic.006G203800, Sobic.009G249301, Sobic.004G140850, Sobic.003G170100, Sobic.005G210100, Sobic.006G108700, Sobic.004G041100, Sobic.010G121401, Sobic.001G228700, Sobic.004G016400, Sobic.008G018000, Sobic.002G042500, Sobic.005G156900, Sobic.003G211800, Sobic.001G152240, Sobic.006G162700, Sobic.003G386300, Sobic.003G359800, Sobic.005G068000,
Sobic.001G189200, Sobic.010G258800, Sobic.001G525500, Sobic.010G219300, Sobic.007G019400, Sobic.003G147401, Sobic.001G433400, Sobic.002G152000, Sobic.001G122700, Sobic.006G280050, Sobic.002G133100, Sobic.003G053700, Sobic.009G206500, Sobic.003G336000, Sobic.003G160000, Sobic.002G416250, Sobic.005G196800, Sobic.001G293400, Sobic.009G232900, Sobic.010G171600, Sobic.008G027400, Sobic.001G474900, Sobic.010G078700, Sobic.004G073800, Sobic.002G058600,
Sobic.001G014300, Sobic.001G437100, Sobic.010G046801, Sobic.002G318200, Sobic.001G510700, Sobic.010G261700, Sobic.007G021700, Sobic.010G012700, Sobic.006G191100, Sobic.005G128900, Sobic.001G088100, Sobic.003G410300, Sobic.009G091200, Sobic.006G281700, Sobic.006G119200, Sobic.001G263900, Sobic.003G065001, Sobic.005G180900, Sobic.003G092800, Sobic.002G352900, Sobic.001G461300, Sobic.010G036200, Sobic.001G507933, Sobic.002G357500, Sobic.002G326400,
Sobic.001G261476, Sobic.002G417900, Sobic.004G094200, Sobic.003G265900, Sobic.003G403500, Sobic.001G057100, Sobic.007G098500, Sobic.010G159400, Sobic.002G085200, Sobic.009G236900, Sobic.005G100700, Sobic.001G182000, Sobic.001G460000, Sobic.010G046900, Sobic.008G051100, Sobic.007G187300, Sobic.008G149650, Sobic.003G294500, Sobic.002G278600, Sobic.004G347200, Sobic.005G021500, Sobic.010G223900, Sobic.009G047800, Sobic.010G223300, Sobic.008G041600,
Sobic.003G062400, Sobic.007G126000, Sobic.009G133300, Sobic.002G288100, Sobic.003G306700, Sobic.002G285800, Sobic.008G130800, Sobic.002G189350, Sobic.002G154750, Sobic.003G286200, Sobic.002G428900, Sobic.003G058001, Sobic.001G209300, Sobic.002G168200, Sobic.001G113400, Sobic.005G209200, Sobic.001G101100, Sobic.007G016400, Sobic.009G003600, Sobic.006G089601, Sobic.009G099100, Sobic.009G188700, Sobic.001G033200, Sobic.001G428800, Sobic.009G008800,
Sobic.001G120000, Sobic.006G072400, Sobic.007G075400, Sobic.006G184900, Sobic.003G260000, Sobic.010G233800, Sobic.001G267100, Sobic.007G139650, Sobic.002G346100, Sobic.002G096501, Sobic.006G006800, Sobic.005G228000, Sobic.001G457300, Sobic.002G431000, Sobic.003G162400, Sobic.008G178450, Sobic.010G245701, Sobic.002G032000, Sobic.001G420300, Sobic.009G228700, Sobic.010G019000, Sobic.001G297300, Sobic.001G316400, Sobic.003G114000, Sobic.003G429900,
Sobic.006G102600, Sobic.010G119600, Sobic.004G171500, Sobic.002G126300, Sobic.001G345200, Sobic.005G040700, Sobic.010G090900, Sobic.002G042700, Sobic.001G401975, Sobic.010G147833, Sobic.001G292400, Sobic.004G252800, Sobic.001G114600, Sobic.008G010200, Sobic.002G414600, Sobic.001G382000, Sobic.009G012800, Sobic.008G175400, Sobic.003G122300, Sobic.007G031200, Sobic.001G524100, Sobic.009G239700, Sobic.002G232500, Sobic.004G220600, Sobic.007G225900,
Sobic.005G021800, Sobic.003G121500, Sobic.002G265600, Sobic.004G237400, Sobic.001G389600, Sobic.005G152100, Sobic.001G275700, Sobic.001G030300, Sobic.008G160000, Sobic.006G280000, Sobic.001G179400, Sobic.004G283500, Sobic.010G186400, Sobic.008G119800, Sobic.003G315166, Sobic.002G091400, Sobic.006G054600, Sobic.001G107400, Sobic.001G444300, Sobic.005G127400, Sobic.001G416600, Sobic.008G169400, Sobic.006G161900, Sobic.004G023733, Sobic.003G089650,
Sobic.001G495550, Sobic.003G084900, Sobic.004G163600, Sobic.010G255100, Sobic.001G181900, Sobic.006G031600, Sobic.010G110500, Sobic.003G139500, Sobic.002G224200, Sobic.002G109600
